Tetrahydrofolate interconversion in Lapidilactobacillus concavus DSM 17758

Class: One-carbon metabolism. Proteins placed by automatic annotation (unreviewed entries).

Member: glycine hydroxymethyltransferase (EC 2.1.2.1). Genes: glyA (FC15_GL000118, A0A0R1W5N7)
  (6R)-5,10-methylene-5,6,7,8-tetrahydrofolate + glycine + H2O = (6S)-5,6,7,8-tetrahydrofolate + L-serine [RHEA:15481]
Member: formate--tetrahydrofolate ligase (EC 6.3.4.3). Genes: fhs (FC15_GL001265, A0A0R1VZ68)
  (6S)-5,6,7,8-tetrahydrofolate + formate + ATP = (6R)-10-formyltetrahydrofolate + ADP + phosphate [RHEA:20221]
Member: methenyltetrahydrofolate cyclohydrolase (EC 3.5.4.9); methylenetetrahydrofolate dehydrogenase (NADP(+)) (EC 1.5.1.5). Genes: folD (FC15_GL000998, A0A0R1WG01)
  (6R)-5,10-methenyltetrahydrofolate + H2O = (6R)-10-formyltetrahydrofolate + H(+) [RHEA:23700]
  (6R)-5,10-methylene-5,6,7,8-tetrahydrofolate + NADP(+) = (6R)-5,10-methenyltetrahydrofolate + NADPH [RHEA:22812]
